Pathway: Chloroalkane and chloroalkene degradation - Francisella salina
KEGG pathway frt00625
Organism: Francisella salina (Prokaryotes > Bacteria > other Gammaproteobacteria > Francisella)
Projected from a reference pathway through KEGG orthologs, so not all of it need apply to this organism.
Class: Metabolism > Xenobiotics biodegradation and metabolism

Reactions:
* trans-3-Chloro-2-propene-1-ol => trans-3-Chloroallyl aldehyde. trans-3-Chloro-2-propene-1-ol + NAD+ <=> trans-3-Chloroallyl aldehyde + NADH + H+ (R05233, EC 1.1.1.1). Catalysed by S-(hydroxymethyl)glutathione dehydrogenase / alcohol dehydrogenase: F7308_0423.
* cis-3-Chloro-2-propene-1-ol => cis-3-Chloroallyl aldehyde. cis-3-Chloro-2-propene-1-ol + NAD+ <=> cis-3-Chloroallyl aldehyde + NADH + H+ (R05234, EC 1.1.1.1). Catalysed by S-(hydroxymethyl)glutathione dehydrogenase / alcohol dehydrogenase: F7308_0423.
